16S rRNA modification in Pukyongia salina RR4-38

Genome GCF_002966125.1 (Bacteroidota); 10 of 16 orthologous groups present.

- RsmA, 16S rRNA A1518 and A1519 N6-dimethyltransferase RsmA/KsgA/DIM1 (COG0030; EC 2.1.1.182): C5O00_RS04125 (WP_105215193.1, 264 aa)
- RsmB, 16S rRNA C967 or C1407 C5-methylase, RsmB/RsmF family (COG0144; EC 2.1.1.176): C5O00_RS14355 (WP_105217513.1, 402 aa)
- RsmD, 16S rRNA G966 N2-methylase RsmD (COG0742; EC 2.1.1.171): C5O00_RS12195 (WP_105217115.1, 177 aa)
- RsmE, 16S rRNA U1498 N3-methylase RsmE (COG1385; EC 2.1.1.193): C5O00_RS12355 (WP_105217140.1, 238 aa)
- RsmG, 16S rRNA G527 N7-methylase RsmG (COG0357; EC 2.1.1.170): C5O00_RS08765 (WP_105216500.1, 209 aa)
- RmsH, 16S rRNA C1402 N4-methylase RsmH (COG0275; EC 2.1.1.199): C5O00_RS08510 (WP_105217614.1, 298 aa)
- RsmI, 16S rRNA C1402 (ribose-2'-O) methylase RsmI (COG0313; EC 2.1.1.198): C5O00_RS04980 (WP_105215483.1, 223 aa), C5O00_RS10325 (WP_105216778.1, 237 aa)
- RimM, 16S rRNA maturation factor RimM (COG0806): C5O00_RS06830 (WP_105216080.1, 174 aa)
- RsuA, 16S rRNA U516 or 23S rRNA U2605 pseudouridylate synthase RsuA (COG1187; EC 5.4.99.19): C5O00_RS00980 (WP_105214119.1, 256 aa), C5O00_RS07425 (WP_105216255.1, 285 aa)
- YbeY, 16S rRNA maturation RNase YbeY (COG0319): C5O00_RS05250 (WP_105215563.1, 138 aa)
Not found in this genome: RsmC (COG2813), IMP4 (COG2136), Nop10 (COG2260), Tsr3 (COG2042), GAR1 (COG3277), RlmE (COG0293)
